Organism: Volucribacter psittacicida. Proteins placed by automatic annotation (unreviewed entries).

Sub-pathway: pyridoxine 5'-phosphate from D-erythrose 4-phosphate
Step 3 of 5: phosphoserine transaminase (EC 2.6.1.52). Genes: serC (EV694_2050, A0A4R1FIZ7)
  O-phospho-L-serine + 2-oxoglutarate = 3-phosphooxypyruvate + L-glutamate [RHEA:14329]
  4-(phosphooxy)-L-threonine + 2-oxoglutarate = (R)-3-hydroxy-2-oxo-4-phosphooxybutanoate + L-glutamate [RHEA:16573]

Pathway: pyridoxine 5'-phosphate biosynthesis (cofactor biosynthesis) in Volucribacter psittacicida.
